Pathway: Ascorbate and aldarate metabolism - Leishmania major
KEGG pathway lma00053
Organism: Leishmania major (Eukaryotes > Protists > Euglenozoa > Kinetoplasts)
The steps and any description are KEGG's general ones. This genome's genes are matched to them by orthology.
Class: Metabolism > Carbohydrate metabolism

## Reactions
  D-Glucuronate <=> L-Gulonate. L-Gulonate + NADP+ <=> D-Glucuronate + NADPH + H+ (R01481, EC 1.1.1.2). Catalysed by alcohol dehydrogenase (NADP+): LMJF_23_0360.
  L-Gulono-1,4-lactone => L-xylo-Hexulonolactone. L-Gulono-1,4-lactone + Oxygen <=> L-xylo-Hexulonolactone + Hydrogen peroxide (R03184, EC 1.1.3.8). Catalysed by L-gulonolactone oxidase: LMJF_17_1360.
  D-Glucuronate 1-phosphate => UDP-glucuronate. UTP + D-Glucuronate 1-phosphate <=> Diphosphate + UDP-glucuronate (R01381, EC 2.7.7.64). Catalysed by UDP-sugar pyrophosphorylase: USP (LMJF_17_1160).
  D-Glucuronolactone <=> D-Glucarate. D-Glucuronolactone + NAD+ + 2 H2O <=> D-Glucarate + NADH + H+ (R02957, EC 1.2.1.3). Catalysed by aldehyde dehydrogenase (NAD+): ALDH2 (LMJF_25_1120).
  2,5-Dioxopentanoate <=> 2-Oxoglutarate. 2,5-Dioxopentanoate + NADP+ + H2O <=> 2-Oxoglutarate + NADPH + H+ (R00264, EC 1.2.1.3). Catalysed by aldehyde dehydrogenase (NAD+): ALDH2.
  Ascorbate => Monodehydroascorbate. 2 Ascorbate + Hydrogen peroxide <=> 2 Monodehydroascorbate + 2 H2O (R09540, EC 1.11.1.11). Catalysed by L-ascorbate peroxidase: APX (LMJF_34_0070).
